L-tryptophan degradation via kynurenine pathway in Burkholderia territorii

Class: Amino-acid degradation. Proteins placed by automatic annotation (unreviewed entries).

Sub-pathway: L-kynurenine from L-tryptophan
Step 1 of 2: tryptophan 2,3-dioxygenase (EC 1.13.11.11). Genes: kynA (WT27_24770, A0A106E3I1)
  L-tryptophan + O2 = N-formyl-L-kynurenine [RHEA:24536]
Step 2 of 2: arylformamidase (EC 3.5.1.9). Genes: kynB (WT27_24760, A0A105VYE9)
  N-formyl-L-kynurenine + H2O = L-kynurenine + formate + H(+) [RHEA:13009]
